Gut microbiome atlas model msp_0233: Amino sugar and nucleotide sugar metabolism
Organism: unclassified Lachnoclostridium (metagenomic species pangenome msp_0233)
19 reactions.
The model file names no subsystems; reactions are grouped by the subsystem or pathway that their identifiers have in BiGG, VMH, KEGG or MetaCyc, so a group may be only a fragment of its pathway.

- H2O + Chitobiose → 2 N-Acetyl-D-glucosamine in the cytosol. Hexosaminidase (EC 3.2.1.52), no gene assigned.
- H+ + N-Acetyl-D-glucosamine + Protein N-pros-phosphohistidine → N-Acetyl-D-glucosamine 6-phosphate + Protein histidine in the cytosol. Protein-N(pai)-phosphohistidine:sugar N(pai)-phosphotransferase (EC 2.7.1.69), no gene assigned.
- H2O + N-Acetyl-D-glucosamine 6-phosphate → Acetate + D-Glucosamine phosphate in the cytosol. N-Acetyl-D-glucosamine-6-phosphate amidohydrolase (EC 3.5.1.25), no gene assigned.
- H2O + D-Glucosamine phosphate ⇌ NH3 + D-fructose-6-phosphate in the cytosol. D-Glucosamine-6-phosphate ketol-isomerase(deaminating) (EC 3.5.99.6), no gene assigned.
- D-Glucosamine1-phosphate ⇌ D-Glucosamine phosphate in the cytosol. D-Glucosamine 1-phosphate 1,6-phosphomutase (EC 5.4.2.10, 5.4.2.2), no gene assigned.
- N-Acetyl-D-glucosamine 6-phosphate ⇌ N-Acetylmannosamine 6-phosphate in the cytosol. N-Acetyl-D-glucosamine 6-phosphate 2-epimerase (EC 5.1.3.9), no gene assigned.
- N-Acetylmuramate + Protein N-pros-phosphohistidine ⇌ Protein histidine + MurNAc 6-phosphate in the cytosol. Protein-N(pai)-phosphohistidine:sugar N(pai)-phosphotransferase (EC 2.7.1.69), no gene assigned.
- Neu5Ac ⇌ Pyruvate + N-Acetyl-D-mannosamine in the cytosol. N-Acetylneuraminate pyruvate-lyase (EC 4.1.3.3), no gene assigned.
- CDP-glucose → H2O + CDP-4-dehydro-6-deoxy-D-glucose in the cytosol. CDPglucose 4,6-hydro-lyase (EC 4.2.1.45), no gene assigned.
- NADH + H+ + CDP-4-dehydro-6-deoxy-D-glucose → H2O + NAD + CDP-4-dehydro-3,6-dideoxy-D-glucose in the cytosol. CDP-4-dehydro-3,6-dideoxy-D-glucose:NAD+ 3-oxydoreductase (EC 1.17.1.1), no gene assigned.
- NADPH + H+ + CDP-4-dehydro-6-deoxy-D-glucose → H2O + NADP + CDP-4-dehydro-3,6-dideoxy-D-glucose in the cytosol. CDP-4-dehydro-3,6-dideoxy-D-glucose:NADP+ 3-oxydoreductase (EC 1.17.1.1), no gene assigned.
- Acetyl-CoA + D-Glucosamine1-phosphate → CoA + H+ + N-Acetyl-D-glucosamine1-phosphate in the cytosol. Acetyl-CoA:D-glucosamine-1-phosphate N-acetyltransferase (EC 2.3.1.157, 2.3.1.4), no gene assigned.
- UTP + N-Acetyl-D-glucosamine1-phosphate ⇌ PPi + UDP-N-acetylglucosamine in the cytosol. UTP:N-acetyl-alpha-D-glucosamine-1-phosphate uridylyltransferase (EC 2.7.7.23), no gene assigned.
- UDP-N-acetylglucosamine ⇌ UDP-N-acetyl-D-galactosamine in the cytosol. UDP-N-acetyl-D-glucosamine 4-epimerase (EC 5.1.3.7), no gene assigned.
- UDP-N-acetylglucosamine ⇌ UDP-N-acetyl-D-mannosamine in the cytosol. UDP-N-acetyl-D-glucosamine 2-epimerase (EC 5.1.3.14), no gene assigned.
- H2O + UDP-N-acetyl-D-mannosamine → UDP + N-Acetyl-D-mannosamine in the cytosol. rxn01953 (EC 3.1.4.-, 5.1.3.14), no gene assigned.
- UDP-N-acetylglucosamine + Phosphoenolpyruvate ⇌ Phosphate + H+ + UDP-N-acetylglucosamine enolpyruvate in the cytosol. Phosphoenolpyruvate:UDP-N-acetyl-D-glucosamine (EC 2.5.1.7), no gene assigned.
- NADH + H+ + UDP-N-acetylglucosamine enolpyruvate → NAD + UDP-MurNAc in the cytosol. UDP-N-acetylmuramate:NADP+ oxidoreductase (EC 1.1.1.158), no gene assigned.
- NADPH + H+ + UDP-N-acetylglucosamine enolpyruvate → NADP + UDP-MurNAc in the cytosol. UDP-N-acetylmuramate:NADP+ oxidoreductase (EC 1.1.1.158), no gene assigned.